# Irx5
Organism: Mus musculus (translated from human by orthology)
Evidence: text mining, prediction, high-throughput screens or automatic expansion of pathway diagrams; not curated as such by hand
Identifier: Q9JKQ4
Protein name: Iroquois-class homeodomain protein IRX-5

Text-mined or predicted regulation:
1. Transcription factors without a cited paper, each regulates transcription of Irx5: Ctbp2, Suz12 [ENCODE-proximal]; Ctcf, E2f1, Egr1, Fos, Znf263 [PAZAR, DoRothEA confidence D]; Mbd2 [ReMap, DoRothEA confidence D]